2-deoxy-D-ribose 1-phosphate degradation in Mycobacterium talmoniae

Class: Carbohydrate degradation. Proteins placed by automatic annotation (unreviewed entries).

Sub-pathway: D-glyceraldehyde 3-phosphate and acetaldehyde from 2-deoxy-alpha-D-ribose 1-phosphate
Step 2 of 2: deoxyribose-phosphate aldolase (EC 4.1.2.4). Genes: deoC (BKN37_09440, A0A1S1NL42)
  2-deoxy-D-ribose 5-phosphate = D-glyceraldehyde 3-phosphate + acetaldehyde [RHEA:12821]
